Organism: Photobacterium gaetbulicola Gung47. Proteins placed by automatic annotation (unreviewed entries).

Sub-pathway: protein N(6)-(lipoyl)lysine from octanoyl-[acyl-carrier-protein]
Step 1 of 2: lipoyl(octanoyl) transferase (EC 2.3.1.181). Genes: lipB (H744_2c0996, A0A0C5W837)
  octanoyl-[ACP] + L-lysyl-[protein] = N(6)-octanoyl-L-lysyl-[protein] + holo-[ACP] + H(+) [RHEA:17665]
Step 2 of 2: lipoyl synthase (EC 2.8.1.8). Genes: lipA (H744_2c0995, A0A0C5WXA0)
  [[Fe-S] cluster scaffold protein carrying a second [4Fe-4S](2+) cluster] + N(6)-octanoyl-L-lysyl-[protein] + 2 oxidized [2Fe-2S]-[ferredoxin] + 2 S-adenosyl-L-methionine + 4 H(+) = [[Fe-S] cluster scaffold protein] + N(6)-[(R)-dihydrolipoyl]-L-lysyl-[protein] + 4 Fe(3+) + 2 hydrogen sulfide + 2 5'-deoxyadenosine + 2 L-methionine + 2 reduced [2Fe-2S]-[ferredoxin] [RHEA:16585]

Pathway: protein lipoylation via endogenous pathway (protein modification) in Photobacterium gaetbulicola Gung47.
